Organism: Piloderma croceum F 1598. Proteins placed by automatic annotation (unreviewed entries).

Other members. Genes: PILCRDRAFT_811492 (A0A0C3GK26)

Pathway: iron-sulfur cluster biosynthesis (cofactor biosynthesis) in Piloderma croceum F 1598.
